Putrescine degradation in Eudromia elegans

Class: Amine and polyamine degradation. Proteins placed by automatic annotation (unreviewed entries).

Sub-pathway: N-acetylputrescine from putrescine
Step 1 of 1: diamine N-acetyltransferase (EC 2.3.1.57). Genes: Sat1_1 (EUDELE_R03556, A0A7K7VIH6)
  an alkane-alpha,omega-diamine + acetyl-CoA = an N-acetylalkane-alpha,omega-diamine + CoA + H(+) [RHEA:11116]
  spermine + acetyl-CoA = N(1)-acetylspermine + CoA + H(+) [RHEA:33099]
  spermidine + acetyl-CoA = N(1)-acetylspermidine + CoA + H(+) [RHEA:28150]
